Organism: Solimonas K1W22B-7, genome GCF_003428335.1 (Gammaproteobacteria); 3 of 12 orthologous groups of one pathway present.

- MenH, 2-succinyl-6-hydroxy-2,4-cyclohexadiene-1-carboxylate synthase (COG0596; EC 4.2.99.20): D0B54_RS00090 (WP_117288179.1, 230 aa), D0B54_RS00105 (WP_117288182.1, 257 aa), D0B54_RS01285 (WP_117288450.1, 296 aa), D0B54_RS01885 (WP_117288666.1, 281 aa), D0B54_RS01920 (WP_117294979.1, 318 aa), D0B54_RS01935 (WP_205527242.1, 331 aa), D0B54_RS01980 (WP_240433528.1, 274 aa), D0B54_RS02500 (WP_117288874.1, 260 aa), D0B54_RS03000 (WP_117289035.1, 313 aa), D0B54_RS03205 (WP_117289115.1, 286 aa), D0B54_RS03245 (WP_117289130.1, 386 aa), D0B54_RS03485 (WP_117289219.1, 268 aa), D0B54_RS03535 (WP_117289240.1, 276 aa), D0B54_RS04210 (WP_117289487.1, 294 aa), D0B54_RS04340 (WP_162932200.1, 292 aa), D0B54_RS04550 (WP_162932207.1, 450 aa), D0B54_RS05340 (WP_117289897.1, 357 aa), D0B54_RS05635 (WP_117290005.1, 289 aa), D0B54_RS06145 (WP_117290198.1, 313 aa), D0B54_RS06205 (WP_117290218.1, 276 aa), D0B54_RS06320 (WP_117290262.1, 296 aa), D0B54_RS06530 (WP_162932254.1, 277 aa), D0B54_RS07575 (WP_117290706.1, 272 aa), D0B54_RS08350 (WP_117290880.1, 284 aa), D0B54_RS10190 (WP_117291224.1, 263 aa), D0B54_RS10495 (WP_117291280.1, 265 aa), D0B54_RS11365 (WP_117291442.1, 261 aa), D0B54_RS11960 (WP_117291555.1, 296 aa), D0B54_RS12120 (WP_117291582.1, 287 aa), D0B54_RS15380 (WP_205527138.1, 299 aa), D0B54_RS15515 (WP_117292188.1, 584 aa), D0B54_RS15740 (WP_117292228.1, 286 aa), D0B54_RS16450 (WP_117292356.1, 266 aa), D0B54_RS16515 (WP_117292369.1, 296 aa), D0B54_RS16710 (WP_117292407.1, 288 aa), D0B54_RS18330 (WP_117292890.1, 284 aa), D0B54_RS19790 (WP_162932582.1, 297 aa), D0B54_RS20125 (WP_117293528.1, 312 aa), D0B54_RS20420 (WP_117293627.1, 302 aa), D0B54_RS21025 (WP_117293840.1, 299 aa), D0B54_RS21425 (WP_117293973.1, 268 aa), D0B54_RS21970 (WP_256365896.1, 305 aa), D0B54_RS22005 (WP_117294180.1, 315 aa), D0B54_RS22280 (WP_117294288.1, 347 aa), D0B54_RS22790 (WP_162932642.1, 287 aa)
  5-enolpyruvoyl-6-hydroxy-2-succinyl-cyclohex-3-ene-1-carboxylate = (1R,6R)-6-hydroxy-2-succinyl-cyclohexa-2,4-diene-1-carboxylate + pyruvate
- MenE/FadK, O-succinylbenzoic acid-CoA ligase (COG0318; EC 6.2.1.26): D0B54_RS03145 (WP_117289092.1, 652 aa), D0B54_RS04570 (WP_117289615.1, 602 aa), D0B54_RS05255 (WP_117289867.1, 522 aa), D0B54_RS05910 (WP_117290111.1, 560 aa), D0B54_RS06290 (WP_117290251.1, 535 aa), D0B54_RS07620 (WP_117290725.1, 545 aa), D0B54_RS07635 (WP_205527300.1, 555 aa), D0B54_RS07700 (WP_117290755.1, 521 aa), D0B54_RS07810 (WP_117290783.1, 543 aa), D0B54_RS08745 (WP_117290957.1, 500 aa), D0B54_RS12110 (WP_117291580.1, 518 aa), D0B54_RS14410 (WP_117291988.1, 550 aa), D0B54_RS18380 (WP_117292911.1, 523 aa), D0B54_RS18630 (WP_117293005.1, 563 aa), D0B54_RS18725 (WP_117293039.1, 68 aa), D0B54_RS19200 (WP_117293212.1, 577 aa), D0B54_RS19395 (WP_117293279.1, 488 aa), D0B54_RS19415 (WP_117293286.1, 499 aa), D0B54_RS21460 (WP_117293985.1, 518 aa), D0B54_RS22435 (WP_117294342.1, 546 aa)
  2-succinylbenzoate + ATP + CoA = 2-succinylbenzoyl-CoA + AMP + diphosphate
- FadM, 1,4-dihydroxy-2-naphthoyl-CoA hydrolase (COG0824; EC 3.1.2.28): D0B54_RS09500 (WP_117291098.1, 140 aa), D0B54_RS10140 (WP_117291216.1, 151 aa), D0B54_RS11600 (WP_117291486.1, 140 aa), D0B54_RS12015 (WP_117291566.1, 145 aa), D0B54_RS13140 (WP_117291767.1, 128 aa), D0B54_RS16915 (WP_117292441.1, 161 aa), D0B54_RS22015 (WP_117294184.1, 146 aa), D0B54_RS23670 (WP_117294779.1, 142 aa)
  1,4-dihydroxy-2-naphthoyl-CoA + H2O = 1,4-dihydroxy-2-naphthoate + CoA + H(+)
Not found in this genome: MenF (COG1169), MenD (COG1165), MenC (COG1441), MenB (COG0447), MenA (COG1575), MqnA (COG1427), Add (COG1816), MtnN (COG0775), MqnD (COG2107)

Pathway or system: Menaquinone biosynthesis.
